Organism: Pseudoprevotella muciniphila. Proteins placed by automatic annotation (unreviewed entries).

Sub-pathway: acetyl-CoA from acetate
Step 1 of 2: acetate kinase (EC 2.7.2.1). Genes: ackA (C7Y71_011400, A0A5P8E968)
  acetate + ATP = acetyl phosphate + ADP [RHEA:11352]

Pathway: acetyl-CoA biosynthesis (metabolic intermediate biosynthesis) in Pseudoprevotella muciniphila.
